# Nitrogen metabolism - Capra hircus (goat)
KEGG pathway chx00910
Organism: Capra hircus (goat) (Eukaryotes > Animals > Mammals > Artiodactyla)
Derived from the reference map by orthology, which does not show that the pathway is active here.
Class: Metabolism > Energy metabolism

The biological process of the nitrogen cycle is a complex interplay among different microorganisms catalyzing different reactions, where nitrogen is found in various oxidation states ranging from +5 in nitrate to -3 in ammonia. The core nitrogen cycle involves four reduction pathways and two oxidation pathways. Nitrogen fixation is the process of reducing atmospheric molecular nitrogen to ammonia, a biologically useful reduced form incorporated into amino acids and other vital compounds. The ability of fixing atmospheric nitrogen by the nitrogenase enzyme complex is present in restricted prokaryotes (diazotrophs). The other reduction pathways are assimilatory nitrate reduction and dissimilatory nitrate reduction both for conversion to ammonia, and denitrification. Denitrification is a respiration in which nitrate or nitrite is reduced as a terminal electron acceptor under low oxygen or anoxic conditions, producing gaseous nitrogen compounds (N2, NO and N2O) to the atmosphere. The two oxidation pathways are nitrification and anaerobic ammonium oxidation (anammox). Nitrification is the oxidation of ammonia (NH3) with oxygen into nitrite followed by the oxidation of nitrite into nitrate. The first step is performed by ammonia-oxidizing microorganisms (e.g., Nitrosomonas and Nitrosococcus) and the second step by nitrite-oxidizing microorganisms (e.g., Nitrobacter). Anammox is a biochemical process of oxidizing ammonium (NH4+) into dinitrogen gas (N2) using nitrite as an electron acceptor. It occurs in the anammoxosome, a membrane bound compartment inside the cytoplasm, of anammox bacteria (e.g., Planctomycetes).

## Reactions
* Ammonia => Carbamoyl phosphate. 2 ATP + Ammonia + CO2 + H2O <=> 2 ADP + Orthophosphate + Carbamoyl phosphate (R00149, EC 6.3.4.16). Catalysed by carbamoyl-phosphate synthase (ammonia): CPS1 (102179612).
* Ammonia => L-Glutamine. ATP + L-Glutamate + Ammonia <=> ADP + Orthophosphate + L-Glutamine (R00253, EC 6.3.1.2). Catalysed by glutamine synthetase: GLUL (102191069).
* L-Glutamate <=> Ammonia. L-Glutamate + NAD+ + H2O <=> 2-Oxoglutarate + Ammonia + NADH + H+ (R00243, EC 1.4.1.3). Catalysed by glutamate dehydrogenase (NAD(P)+): GLUD1 (102173716).
* L-Glutamate <=> Ammonia. L-Glutamate + NADP+ + H2O <=> 2-Oxoglutarate + Ammonia + NADPH + H+ (R00248, EC 1.4.1.3). Catalysed by glutamate dehydrogenase (NAD(P)+): GLUD1.
* CO2 => HCO3-. HCO3- + H+ <=> CO2 + H2O (R10092, EC 4.2.1.1). Catalysed by carbonic anhydrase: CA12 (102171159), CA3 (102175043), 102175315, CA6 (102175605), CA7 (102176157), CA9 (102178356), CA5B (102179084), 102184245, CA8 (102189329), CA14 (102190368), CA5A (102191071), 106502860, 108635234, 108635261; carbonic anhydrase 2: 102174762; carbonic anhydrase 4: CA4 (102174871).
